Pathway: Pyruvate metabolism - Bombus fervidus (golden northern bumble bee)
KEGG pathway bfer00620
Organism: Bombus fervidus (golden northern bumble bee)
Projected from a reference pathway through KEGG orthologs, so not all of it need apply to this organism.
Only part of this genome's gene assignments is listed here.
Class: Metabolism > Carbohydrate metabolism

## Reactions
  Pyruvate + Thiamin diphosphate => 2-(alpha-Hydroxyethyl)thiamine diphosphate. Pyruvate + Thiamin diphosphate <=> 2-(alpha-Hydroxyethyl)thiamine diphosphate + CO2 (R00014, EC 1.2.4.1). Catalysed by pyruvate dehydrogenase E1 component subunit beta: Pdhb (139989319).
  2-(alpha-Hydroxyethyl)thiamine diphosphate + Enzyme N6-(lipoyl)lysine <=> [Dihydrolipoyllysine-residue acetyltransferase] S-acetyldihydrolipoyllysine + Thiamin diphosphate (R03270, EC 1.2.4.1). Catalysed by pyruvate dehydrogenase E1 component subunit beta: Pdhb.
  Enzyme N6-(dihydrolipoyl)lysine <=> Enzyme N6-(lipoyl)lysine. Enzyme N6-(dihydrolipoyl)lysine + NAD+ <=> Enzyme N6-(lipoyl)lysine + NADH + H+ (R07618, EC 1.8.1.4). Catalysed by dihydrolipoyl dehydrogenase: LOC139995549 (139995549).
  Oxaloacetate <=> (S)-Malate. (S)-Malate + NAD+ <=> Oxaloacetate + NADH + H+ (R00342, EC 1.1.1.37). Catalysed by malate dehydrogenase: LOC139988362 (139988362), Mdh2 (139993889).
  Phosphoenolpyruvate => Pyruvate. ATP + Pyruvate <=> ADP + Phosphoenolpyruvate (R00200, EC 2.7.1.40). Catalysed by pyruvate kinase: LOC139989692 (139989692).
  Acetate <=> Acetyl adenylate. ATP + Acetate <=> Diphosphate + Acetyl adenylate (R00316, EC 6.2.1.1). Catalysed by acetyl-CoA synthetase: Accoas (139996369).
  Acetyl adenylate <=> Acetyl-CoA. Acetyl adenylate + CoA <=> AMP + Acetyl-CoA (R00236, EC 6.2.1.1). Catalysed by acetyl-CoA synthetase: Accoas.
  Pyruvate => Oxaloacetate. ATP + Pyruvate + HCO3- <=> ADP + Orthophosphate + Oxaloacetate (R00344, EC 6.4.1.1). Catalysed by pyruvate carboxylase: Pcb (139991683).
  Phosphoenolpyruvate => Pyruvate. Nucleoside triphosphate + Pyruvate <=> NDP + Phosphoenolpyruvate (R02320, EC 2.7.1.40). Catalysed by pyruvate kinase: LOC139989692.
  (S)-Malate <=> Fumarate. (S)-Malate <=> Fumarate + H2O (R01082, EC 4.2.1.2). Catalysed by fumarate hydratase, class II: LOC139986143 (139986143).
  Ethanol <=> Acetaldehyde. Ethanol + NADP+ <=> Acetaldehyde + NADPH + H+ (R00746, EC 1.1.1.2). Catalysed by alcohol dehydrogenase (NADP+): LOC139992200 (139992200).
  (R)-Lactaldehyde <=> Methylglyoxal. (R)-Lactaldehyde + NAD+ <=> Methylglyoxal + NADH + H+ (R02527, EC 1.1.1.79). Catalysed by glyoxylate/hydroxypyruvate reductase: LOC139994245 (139994245), LOC139995480 (139995480).
